Organism: Brassica napus
Source: MapMan bin assignment (PLAZA 5.0)

Genes assigned to this bin (2):
- A02p32680
- C02p50290

MapMan bin: RNA processing > messenger ribonucleoparticle (mRNP) export > TREX/THO mRNP trafficking complex > regulatory mRNA export factor (ZC11A)
Identifier: 16.10.1.6
Parent bin: RNA processing > messenger ribonucleoparticle (mRNP) export > TREX/THO mRNP trafficking complex
